Gut microbiome atlas model msp_1828: Peptidoglycan biosynthesis
Organism: unclassified Prevotellaceae (metagenomic species pangenome msp_1828)
8 reactions.
The model file names no subsystems; reactions are grouped by the subsystem or pathway that their identifiers have in BiGG, VMH, KEGG or MetaCyc, so a group may be only a fragment of its pathway.

reaction | equation | compartment | EC | gene rule | PMID
rxn03140: UDP-N-acetylmuramoyl-L-alanyl-D-glutamyl-L-lysine:alanyl-D-alanine | ATP + Ala-Ala + UDP-N-acetylmuramoyl-L-alanyl-D-glutamyl-L-lysine => ADP + Phosphate + H+ + UDP-N-acetylmuramoyl-L-alanyl-D-glutamyl-L-lysyl-D-alanyl-D-alanine | cytosol | 6.3.2.10 | - | -
rxn03141: UDP-N-acetylmuramoyl-L-alanyl-D-glutamyl-L-lysine:alanyl-D-alanine | ATP + Ala-Ala + UDP-N-acetylmuramoyl-L-alanyl-gamma-D-glutamyl-L-lysine => ADP + Phosphate + H+ + UDPMurAc(oyl-L-Ala-D-gamma-Glu-L-Lys-D-Ala-D-Ala) | cytosol | 6.3.2.10 | - | -
rxn03903: UDPMurAc(oyl-L-Ala-D-gamma-Glu-L-Lys-D-Ala-D-Ala):undecaprenyl- | Undecaprenylphosphate + UDPMurAc(oyl-L-Ala-D-gamma-Glu-L-Lys-D-Ala-D-Ala) <=> UMP + MurAc(oyl-L-Ala-D-gamma-Glu-L-Lys-D-Ala-D-Ala)-diphospho- undecaprenol | cytosol | 2.7.8.13 | - | -
rxn03904: UDPMurAc(oyl-L-Ala-D-gamma-Glu-L-Lys-D-Ala-D-Ala):undecaprenyl- | Undecaprenylphosphate + UDP-N-acetylmuramoyl-L-alanyl-D-glutamyl-6-carboxy-L-lysyl-D-alanyl- D-alanine <=> UMP + Undecaprenyl-diphospho-N-acetylmuramoyl-L-alanyl-D-glutamyl-meso-2-6-diaminopimeloyl-D-alanyl-D-alanine | cytosol | 2.7.8.13 | - | -
rxn03408: UDP-N-acetylglucosamine-N-acetylmuramyl-(pentapeptide)pyrophosphoryl-undecaprenol N-acetylglucosamine transferase | UDP-N-acetylglucosamine + Undecaprenyl-diphospho-N-acetylmuramoyl-L-alanyl-D-glutamyl-meso-2-6-diaminopimeloyl-D-alanyl-D-alanine <=> UDP + Undecaprenyl-diphospho-N-acetylmuramoyl--N-acetylglucosamine-L-ala-D-glu-meso-2-6-diaminopimeloyl-D-ala-D-ala | cytosol | 2.4.1.227 | - | -
rxn03933: UDP-N-acetylglucosamine-N-acetylmuramyl-(pentapeptide)pyrophosphoryl-undecaprenol N-acetylglucosamine transferase | UDP-N-acetylglucosamine + MurAc(oyl-L-Ala-D-gamma-Glu-L-Lys-D-Ala-D-Ala)-diphospho- undecaprenol <=> UDP + Undecaprenyl-diphospho-N-acetylmuramoyl-(N-acetylglucosamine)-L-alanyl-gamma-D-glutamyl-L-lysyl-D-alanyl-D-alanine | cytosol | 2.4.1.227 | - | -
rxn03407: Undecaprenyl-diphospho-N-acetylmuramoyl-(N-acetylglucosamine)- | ATP + NH3 + Undecaprenyl-diphospho-N-acetylmuramoyl-(N-acetylglucosamine)-L-alanyl-gamma-D-glutamyl-L-lysyl-D-alanyl-D-alanine => ADP + Phosphate + H+ + Undecaprenyl-diphospho-N-acetylmuramoyl-(N-acetylglucosamine)-L-alanyl-D-isoglutaminyl-L-lysyl-D-alanyl-D-alanine | cytosol | 6.3.1.2 | - | -
rxn03901: Undecaprenyl-diphosphate phosphohydrolase | H2O + Bactoprenyl diphosphate => Phosphate + H+ + Undecaprenylphosphate | cytosol | 3.6.1.27 | - | -